# Limosilactobacillus reuteri CACC607

Carbohydrate-active enzymes of this genome, by CAZy family (locus or protein name [GenBank protein]).
Taxonomy ID: 1598
Lineage: cellular organisms; Bacteria; Bacillati; Bacillota; Bacilli; Lactobacillales; Lactobacillaceae; Limosilactobacillus
Glycoside Hydrolases (GH) in 23 proteins; GlycosylTransferases (GT) in 30 proteins; Carbohydrate-Binding Modules (CBM) in 10 proteins

GH2 (1): ACSX1G_01340 [XYH78871.1]
GH8 (1): ACSX1G_08855 [XYH79658.1]
GH13 (2): ACSX1G_10605 [XYH78564.1]; ACSX1G_08745 (GtfA) [XYH78223.1]
GH25 (1): ACSX1G_06110 [XYH77737.1]
GH25+CBM50 (1): ACSX1G_04845 [XYH79512.1]
GH25+CBM50+CBM50+CBM50 (2): ACSX1G_07140 [XYH77934.1]; ACSX1G_05185 [XYH79576.1]
GH31 (1): ACSX1G_05560 [XYH77645.1]
GH36 (2): ACSX1G_00580 [XYH78737.1]; ACSX1G_04405 [XYH79427.1]
GH42 (1): ACSX1G_06035 [XYH77724.1]
GH65 (1): ACSX1G_10730 [XYH78589.1]
GH68 (1): ACSX1G_05345 [XYH79597.1]
GH73 (5): ACSX1G_07860 [XYH78059.1]; ACSX1G_07830 [XYH78054.1]; ACSX1G_08215 [XYH78127.1]; ACSX1G_07470 [XYH77998.1]; ACSX1G_10000 [XYH78455.1]
GH73+CBM50+CBM50+CBM50+CBM50 (1): ACSX1G_10205 [XYH78492.1]
GH120 (1): ACSX1G_00935 [XYH78806.1]
GHnc (2): ACSX1G_07185 [XYH77943.1]; ACSX1G_06140 [XYH77743.1]
GT1 (2): ACSX1G_05755 (PssD) (fragment) [XYH77676.1]; ACSX1G_05750 (PssE) (fragment) [XYH77675.1]
GT2 (8): ACSX1G_07815 [XYH78051.1]; ACSX1G_01465 (fragment) [XYH78896.1]; ACSX1G_05760 (fragment) [XYH77677.1]; ACSX1G_07765 [XYH78043.1]; ACSX1G_05765 (fragment) [XYH77678.1]; ACSX1G_05785 [XYH77682.1]; ACSX1G_08860 [XYH78243.1]; ACSX1G_07890 [XYH78065.1]
GT4 (8): ACSX1G_10620 (Asp1) [XYH78567.1]; ACSX1G_05745 [XYH77674.1]; ACSX1G_05900 (GtfA) [XYH77702.1]; ACSX1G_07870 (WaaB) [XYH78061.1]; ACSX1G_10615 [XYH78566.1]; ACSX1G_07695 [XYH78029.1]; ACSX1G_05740 [XYH77673.1]; ACSX1G_07690 [XYH78028.1]
GT8 (2): ACSX1G_04545 [XYH79454.1]; ACSX1G_05895 (GtfB) [XYH77701.1]
GT28 (1): ACSX1G_03075 (MurG) [XYH79173.1]
GT51 (2): ACSX1G_07060 [XYH77920.1]; ACSX1G_04455 [XYH79437.1]
GT111 (1): ACSX1G_07895 [XYH78066.1]
GT113 (2): ACSX1G_05930 [XYH77708.1]; ACSX1G_07865 [XYH78060.1]
GT119 (2): ACSX1G_02335 [XYH79059.1]; ACSX1G_03325 [XYH79221.1]
GT125 (2): ACSX1G_07850 [XYH78057.1]; ACSX1G_05775 [XYH77680.1]
CBM50 (5): ACSX1G_07570 [XYH78018.1]; ACSX1G_02055 [XYH79008.1]; ACSX1G_07580 [XYH78020.1]; ACSX1G_10025 [XYH78460.1]; ACSX1G_06785 [XYH77869.1]
CBM50+CBM50 (1): ACSX1G_03260 [XYH79208.1]